Organism: Musa acuminata
Source: MapMan bin assignment (PLAZA 5.0)

Classical (7):
Ma05_g20100, Ma11_g05570, Ma04_g35210, Ma05_g14590, Ma04_g27430, Ma08_g09730, Ma03_g29230

Fasciclin-type (30):
Ma02_g00890, Ma02_g07370, Ma02_g10950, Ma02_g14670, Ma03_g10710, Ma03_g29230, Ma04_g01480, Ma04_g09220, Ma04_g11500, Ma04_g27200, Ma04_g37880, Ma05_g02580, Ma05_g26540, Ma05_g30650, Ma05_g31450, Ma06_g15290, Ma06_g23440, Ma06_g34630, Ma08_g24180, Ma08_g26090, Ma09_g03280, Ma09_g13210, Ma09_g18520, Ma09_g19980, Ma09_g23350,
Ma09_g28490, Ma10_g15240, Ma10_g23510, Ma11_g02980, Ma11_g22430

Xylogen-type (21):
Ma02_g09440, Ma02_g14530, Ma02_g19200, Ma02_g19210, Ma02_g19220, Ma02_g19230, Ma02_g23970, Ma04_g02370, Ma04_g03750, Ma04_g07630, Ma04_g27880, Ma04_g35130, Ma05_g18720, Ma07_g07710, Ma07_g12130, Ma09_g22130, Ma09_g26130, Ma09_g26140, Ma10_g05000, Ma10_g18990, Ma10_g25670

Glycosylation (10):
Ma02_g03260, Ma04_g00900, Ma04_g17960, Ma06_g31420, Ma06_g32940, Ma08_g20090, Ma08_g24960, Ma09_g09910, Ma09_g25860, Ma11_g13350

MapMan bin: Cell wall organisation > cell wall proteins > hydroxyproline-rich glycoprotein activities > arabinogalactan-protein activities
Identifier: 21.4.1.1
Parent bin: Cell wall organisation > cell wall proteins > hydroxyproline-rich glycoprotein activities
Child terms with annotated genes: Cell wall organisation > cell wall proteins > hydroxyproline-rich glycoprotein activities > arabinogalactan-protein activities > classical arabinogalactan protein (7); Cell wall organisation > cell wall proteins > hydroxyproline-rich glycoprotein activities > arabinogalactan-protein activities > Fasciclin-type arabinogalactan protein (FLA) (30); Cell wall organisation > cell wall proteins > hydroxyproline-rich glycoprotein activities > arabinogalactan-protein activities > Xylogen-type arabinogalactan protein (XYP/XYLP) (21); Cell wall organisation > cell wall proteins > hydroxyproline-rich glycoprotein activities > arabinogalactan-protein activities > arabinogalactan protein glycosylation (10)
